Gut microbiome atlas model msp_0617: Riboflavin metabolism
Organism: unclassified Sutterellaceae (metagenomic species pangenome msp_0617)
8 reactions.
The model file names no subsystems; reactions are grouped by the subsystem or pathway that their identifiers have in BiGG, VMH, KEGG or MetaCyc, so a group may be only a fragment of its pathway.

- H2O + H+ + 2,5-Diamino-6-(5'-phosphoribosylamino)-4-pyrimidineone => NH3 + 5-Amino-6--5-phosphoribosylaminouracil in the cytosol. 2,5-Diamino-6-hydroxy-4-(5-phosphoribosylamino)-pyrimidine (EC 3.5.4.26), no gene assigned.
- NADPH + H+ + 5-Amino-6--5-phosphoribosylaminouracil => NADP + 5-Amino-6--5-phosphoribitylaminouracil in the cytosol. 5-amino-6-(5-phosphoribitylamino)uracil:NADP+ 1'-oxidoreductase (EC 1.1.1.193), no gene assigned.
- H2O + 5-Amino-6--5-phosphoribitylaminouracil => Phosphate + H+ + 4--1-D-Ribitylamino-5-aminouracil in the cytosol. pyrimidine phosphatase (EC 3.1.3.-), no gene assigned.
- 4--1-D-Ribitylamino-5-aminouracil + 3-4-dihydroxy-2-butanone4-phosphate <=> 2 H2O + Phosphate + H+ + 6-7-Dimethyl-8--1-D-ribityllumazine in the cytosol. 6,7-Dimethyl-8-(1-D-ribityl)lumazine:6,7-dimethyl-8-(1-D-ribityl) (EC 2.5.1.9), no gene assigned.
- 2 6-7-Dimethyl-8--1-D-ribityllumazine => Riboflavin + 4--1-D-Ribitylamino-5-aminouracil in the cytosol. 6,7-Dimethyl-8-(1-D-ribityl)lumazine:6,7-dimethyl-8-(1-D-ribityl) (EC 2.5.1.9), no gene assigned.
- ATP + Riboflavin => ADP + FMN in the cytosol. ATP:riboflavin 5'-phosphotransferase (EC 2.7.1.26), no gene assigned.
- ATP + FMN => PPi + FAD in the cytosol. ATP:FMN adenylyltransferase (EC 2.7.7.2), no gene assigned.
- H2O + FMN => Phosphate + H+ + Riboflavin in the cytosol. Riboflavin-5-phosphate phosphohydrolase (acid optimum) (EC 3.1.3.2), no gene assigned.